Valine, leucine and isoleucine degradation - Marinobacterium aestuarii
KEGG pathway mars00280
Organism: Marinobacterium aestuarii (Prokaryotes > Bacteria > other Gammaproteobacteria > Marinobacterium)
The steps and any description are KEGG's general ones. This genome's genes are matched to them by orthology.
Class: Metabolism > Amino acid metabolism

## Leucine degradation, leucine => acetoacetate + acetyl-CoA (module M00036, complete in this genome)
(1) L-Leucine <=> 4-Methyl-2-oxopentanoate. L-Leucine + 2-Oxoglutarate <=> 4-Methyl-2-oxopentanoate + L-Glutamate (R01090, EC 2.6.1.42). Catalysed by branched-chain amino acid aminotransferase: A8C75_01220.
(2) 4-Methyl-2-oxopentanoate + Enzyme N6-(lipoyl)lysine => [Dihydrolipoyllysine-residue (2-methylpropanoyl)transferase] S-(3-methylbutanoyl)dihydrolipoyllysine. 4-Methyl-2-oxopentanoate + Thiamin diphosphate <=> 3-Methyl-1-hydroxybutyl-ThPP + CO2 (R07601, EC 1.2.4.4). Catalysed by 2-oxoisovalerate dehydrogenase E1 component subunit alpha: A8C75_21305; 2-oxoisovalerate dehydrogenase E1 component subunit beta: A8C75_21300; 2-oxoisovalerate dehydrogenase E1 component: A8C75_11550. Then: 3-Methyl-1-hydroxybutyl-ThPP + Enzyme N6-(lipoyl)lysine <=> [Dihydrolipoyllysine-residue (2-methylpropanoyl)transferase] S-(3-methylbutanoyl)dihydrolipoyllysine + Thiamin diphosphate (R07602, EC 1.2.4.4). Catalysed by 2-oxoisovalerate dehydrogenase E1 component subunit alpha: A8C75_21305; 2-oxoisovalerate dehydrogenase E1 component subunit beta: A8C75_21300; 2-oxoisovalerate dehydrogenase E1 component: A8C75_11550.
(3) [Dihydrolipoyllysine-residue (2-methylpropanoyl)transferase] S-(3-methylbutanoyl)dihydrolipoyllysine => 3-Methylbutanoyl-CoA + Enzyme N6-(dihydrolipoyl)lysine. 3-Methylbutanoyl-CoA + Enzyme N6-(dihydrolipoyl)lysine <=> CoA + [Dihydrolipoyllysine-residue (2-methylpropanoyl)transferase] S-(3-methylbutanoyl)dihydrolipoyllysine (R04097, EC 2.3.1.168). Catalysed by 2-oxoisovalerate dehydrogenase E2 component (dihydrolipoyl transacylase): A8C75_21295.
(4) Enzyme N6-(dihydrolipoyl)lysine => Enzyme N6-(lipoyl)lysine. Enzyme N6-(dihydrolipoyl)lysine + NAD+ <=> Enzyme N6-(lipoyl)lysine + NADH + H+ (R07618, EC 1.8.1.4). Catalysed by dihydrolipoyl dehydrogenase: A8C75_07520.
(5) From the product of step 3: 3-Methylbutanoyl-CoA => 3-Methylcrotonyl-CoA. 3-Methylbutanoyl-CoA + FAD <=> 3-Methylcrotonyl-CoA + FADH2 (R04095, EC 1.3.8.4, 1.3.8.7). Catalysed by acyl-CoA dehydrogenase: A8C75_19235; isovaleryl-CoA dehydrogenase: A8C75_10345.
(6) 3-Methylcrotonyl-CoA => 3-Methylglutaconyl-CoA. ATP + 3-Methylcrotonyl-CoA + HCO3- <=> ADP + Orthophosphate + 3-Methylglutaconyl-CoA (R04138, EC 6.4.1.4). Catalysed by 3-methylcrotonyl-CoA carboxylase alpha subunit: A8C75_10330; 3-methylcrotonyl-CoA carboxylase beta subunit: A8C75_10340.
(7) 3-Methylglutaconyl-CoA <=> (S)-3-Hydroxy-3-methylglutaryl-CoA. (S)-3-Hydroxy-3-methylglutaryl-CoA <=> 3-Methylglutaconyl-CoA + H2O (R02085, EC 4.2.1.18). Catalysed by methylglutaconyl-CoA hydratase: A8C75_10335.
(8) (S)-3-Hydroxy-3-methylglutaryl-CoA => Acetoacetate. (S)-3-Hydroxy-3-methylglutaryl-CoA <=> Acetyl-CoA + Acetoacetate (R01360, EC 4.1.3.4). Catalysed by hydroxymethylglutaryl-CoA lyase: A8C75_10325, A8C75_12355.

## Further reactions
  L-Leucine <=> 4-Methyl-2-oxopentanoate. L-Leucine + H2O + NAD+ <=> 4-Methyl-2-oxopentanoate + Ammonia + NADH + H+ (R01088, EC 1.4.1.9). Catalysed by leucine dehydrogenase: A8C75_20465, A8C75_17205.
  3-Methyl-2-oxobutanoic acid + Thiamin diphosphate => 2-Methyl-1-hydroxypropyl-ThPP. 3-Methyl-2-oxobutanoic acid + Thiamin diphosphate <=> 2-Methyl-1-hydroxypropyl-ThPP + CO2 (R07599, EC 1.2.4.4). Catalysed by 2-oxoisovalerate dehydrogenase E1 component subunit alpha: A8C75_21305; 2-oxoisovalerate dehydrogenase E1 component subunit beta: A8C75_21300; 2-oxoisovalerate dehydrogenase E1 component: A8C75_11550.
  2-Methyl-1-hydroxypropyl-ThPP + Enzyme N6-(lipoyl)lysine <=> [Dihydrolipoyllysine-residue (2-methylpropanoyl)transferase] S-(2-methylpropanoyl)dihydrolipoyllysine + Thiamin diphosphate (R07600, EC 1.2.4.4). Catalysed by 2-oxoisovalerate dehydrogenase E1 component subunit alpha: A8C75_21305; 2-oxoisovalerate dehydrogenase E1 component subunit beta: A8C75_21300; 2-oxoisovalerate dehydrogenase E1 component: A8C75_11550.
  (S)-3-Methyl-2-oxopentanoic acid + Thiamin diphosphate => 2-Methyl-1-hydroxybutyl-ThPP. (S)-3-Methyl-2-oxopentanoic acid + Thiamin diphosphate <=> 2-Methyl-1-hydroxybutyl-ThPP + CO2 (R07603, EC 1.2.4.4). Catalysed by 2-oxoisovalerate dehydrogenase E1 component subunit alpha: A8C75_21305; 2-oxoisovalerate dehydrogenase E1 component subunit beta: A8C75_21300; 2-oxoisovalerate dehydrogenase E1 component: A8C75_11550.
  Enzyme N6-(lipoyl)lysine + 2-Methyl-1-hydroxybutyl-ThPP => [Dihydrolipoyllysine-residue (2-methylpropanoyl)transferase] S-(2-methylbutanoyl)dihydrolipoyllysine + Thiamin diphosphate. 2-Methyl-1-hydroxybutyl-ThPP + Enzyme N6-(lipoyl)lysine <=> [Dihydrolipoyllysine-residue (2-methylpropanoyl)transferase] S-(2-methylbutanoyl)dihydrolipoyllysine + Thiamin diphosphate (R07604, EC 1.2.4.4). Catalysed by 2-oxoisovalerate dehydrogenase E1 component subunit alpha: A8C75_21305; 2-oxoisovalerate dehydrogenase E1 component subunit beta: A8C75_21300; 2-oxoisovalerate dehydrogenase E1 component: A8C75_11550.
  [Dihydrolipoyllysine-residue (2-methylpropanoyl)transferase] S-(2-methylbutanoyl)dihydrolipoyllysine => (S)-2-Methylbutanoyl-CoA + Enzyme N6-(dihydrolipoyl)lysine. (S)-2-Methylbutanoyl-CoA + Enzyme N6-(dihydrolipoyl)lysine <=> CoA + [Dihydrolipoyllysine-residue (2-methylpropanoyl)transferase] S-(2-methylbutanoyl)dihydrolipoyllysine (R03174, EC 2.3.1.168). Catalysed by 2-oxoisovalerate dehydrogenase E2 component (dihydrolipoyl transacylase): A8C75_21295.
  (S)-2-Methylbutanoyl-CoA => 2-Methylbut-2-enoyl-CoA. (S)-2-Methylbutanoyl-CoA + Acceptor <=> 2-Methylbut-2-enoyl-CoA + Reduced acceptor (R03172, EC 1.3.8.7). Catalysed by acyl-CoA dehydrogenase: A8C75_19235.
  2-Methylbut-2-enoyl-CoA => (2S,3S)-3-Hydroxy-2-methylbutanoyl-CoA. (2S,3S)-3-Hydroxy-2-methylbutanoyl-CoA <=> 2-Methylbut-2-enoyl-CoA + H2O (R04204, EC 4.2.1.17). Catalysed by enoyl-CoA hydratase: A8C75_10085; 3-hydroxyacyl-CoA dehydrogenase / enoyl-CoA hydratase / 3-hydroxybutyryl-CoA epimerase / enoyl-CoA isomerase: A8C75_13725, A8C75_18705.
  (2S,3S)-3-Hydroxy-2-methylbutanoyl-CoA <=> 2-Methylacetoacetyl-CoA. (2S,3S)-3-Hydroxy-2-methylbutanoyl-CoA + NAD+ <=> 2-Methylacetoacetyl-CoA + NADH + H+ (R04203, EC 1.1.1.35). Catalysed by 3-hydroxyacyl-CoA dehydrogenase / enoyl-CoA hydratase / 3-hydroxybutyryl-CoA epimerase / enoyl-CoA isomerase: A8C75_13725, A8C75_18705.
  2-Methylacetoacetyl-CoA => Propanoyl-CoA + Acetyl-CoA. Propanoyl-CoA + Acetyl-CoA <=> CoA + 2-Methylacetoacetyl-CoA (R00927, EC 2.3.1.16). Catalysed by acetyl-CoA acyltransferase: A8C75_19260, fadA (A8C75_18700).
  Acetyl-CoA <=> Acetoacetyl-CoA. 2 Acetyl-CoA <=> CoA + Acetoacetyl-CoA (R00238, EC 2.3.1.16, 2.3.1.9). Catalysed by acetyl-CoA C-acetyltransferase: A8C75_22200, A8C75_10520, A8C75_06910; acetyl-CoA acyltransferase: A8C75_19260, fadA.
  Acetyl-CoA + Acetoacetyl-CoA => (S)-3-Hydroxy-3-methylglutaryl-CoA. (S)-3-Hydroxy-3-methylglutaryl-CoA + CoA <=> Acetyl-CoA + H2O + Acetoacetyl-CoA (R01978, EC 2.3.3.10). Catalysed by hydroxymethylglutaryl-CoA synthase: A8C75_06240.
  [Dihydrolipoyllysine-residue (2-methylpropanoyl)transferase] S-(2-methylpropanoyl)dihydrolipoyllysine => 2-Methylpropanoyl-CoA + Enzyme N6-(dihydrolipoyl)lysine. 2-Methylpropanoyl-CoA + Enzyme N6-(dihydrolipoyl)lysine <=> CoA + [Dihydrolipoyllysine-residue (2-methylpropanoyl)transferase] S-(2-methylpropanoyl)dihydrolipoyllysine (R02662, EC 2.3.1.168). Catalysed by 2-oxoisovalerate dehydrogenase E2 component (dihydrolipoyl transacylase): A8C75_21295.
  2-Methylpropanoyl-CoA => 2-Methylprop-2-enoyl-CoA. 2-Methylpropanoyl-CoA + Acceptor <=> 2-Methylprop-2-enoyl-CoA + Reduced acceptor (R02661, EC 1.3.8.7). Catalysed by acyl-CoA dehydrogenase: A8C75_19235.
  2-Methylprop-2-enoyl-CoA => (S)-3-Hydroxyisobutyryl-CoA. 2-Methylprop-2-enoyl-CoA + H2O <=> (S)-3-Hydroxyisobutyryl-CoA (R04224, EC 4.2.1.17). Catalysed by enoyl-CoA hydratase: A8C75_10085; 3-hydroxyacyl-CoA dehydrogenase / enoyl-CoA hydratase / 3-hydroxybutyryl-CoA epimerase / enoyl-CoA isomerase: A8C75_13725, A8C75_18705.
  (S)-3-Hydroxyisobutyrate <=> (S)-Methylmalonate semialdehyde. (S)-3-Hydroxyisobutyrate + NAD+ <=> (S)-Methylmalonate semialdehyde + NADH + H+ (R05066, EC 1.1.1.31). Catalysed by 3-hydroxyisobutyrate dehydrogenase: A8C75_09480, A8C75_06945.
  (S)-Methylmalonate semialdehyde => Methylmalonate. (S)-Methylmalonate semialdehyde + NAD+ + H2O <=> Methylmalonate + NADH + H+ (R03869, EC 1.2.1.3). Catalysed by aldehyde dehydrogenase (NAD+): A8C75_18000, A8C75_11505, A8C75_00670.
  3-Methylcrotonyl-CoA <=> 3-Hydroxyisovaleryl-CoA. 3-Hydroxyisovaleryl-CoA <=> 3-Methylcrotonyl-CoA + H2O (R04137, EC 4.2.1.17). Catalysed by enoyl-CoA hydratase: A8C75_10085; 3-hydroxyacyl-CoA dehydrogenase / enoyl-CoA hydratase / 3-hydroxybutyryl-CoA epimerase / enoyl-CoA isomerase: A8C75_13725, A8C75_18705.
  Acetoacetate <=> Acetoacetyl-CoA. Succinyl-CoA + Acetoacetate <=> Succinate + Acetoacetyl-CoA (R00410, EC 2.8.3.5). Catalysed by 3-oxoacid CoA-transferase subunit A: A8C75_15620; 3-oxoacid CoA-transferase subunit B: A8C75_15615.
  L-Valine <=> 3-Methyl-2-oxobutanoic acid. L-Valine + 2-Oxoglutarate <=> 3-Methyl-2-oxobutanoic acid + L-Glutamate (R01214, EC 2.6.1.42). Catalysed by branched-chain amino acid aminotransferase: A8C75_01220.
  L-Valine <=> 3-Methyl-2-oxobutanoic acid. L-Valine + H2O + NAD+ <=> 3-Methyl-2-oxobutanoic acid + Ammonia + NADH + H+ (R01434, EC 1.4.1.9). Catalysed by leucine dehydrogenase: A8C75_20465, A8C75_17205.
  2-Methyl-3-oxopropanoate => Propanoyl-CoA. 2-Methyl-3-oxopropanoate + CoA + NAD+ <=> Propanoyl-CoA + CO2 + NADH + H+ (R00922, EC 1.2.1.27). Catalysed by malonate-semialdehyde dehydrogenase (acetylating) / methylmalonate-semialdehyde dehydrogenase: A8C75_13675, A8C75_14845, A8C75_06925, A8C75_03700, A8C75_17055.
  L-Isoleucine <=> (S)-3-Methyl-2-oxopentanoic acid. L-Isoleucine + 2-Oxoglutarate <=> (S)-3-Methyl-2-oxopentanoic acid + L-Glutamate (R02199, EC 2.6.1.42). Catalysed by branched-chain amino acid aminotransferase: A8C75_01220.
  L-3-Aminoisobutanoate <=> (S)-Methylmalonate semialdehyde. L-Alanine + (S)-Methylmalonate semialdehyde <=> Pyruvate + L-3-Aminoisobutanoate (R04187, EC 2.6.1.18). Catalysed by beta-alanine--pyruvate transaminase: A8C75_03695.

## Modules complete in this genome
  Leucine degradation, leucine => acetoacetate + acetyl-CoA (M00036)
